Organism: Roseivivax marinus TCYB24, genome GCF_022410435.1 (Alphaproteobacteria); 6 of 9 orthologous groups of one pathway present.

- FolE2, GTP cyclohydrolase II (COG1469; EC 3.5.4.16): LVO79_RS12165 (WP_092811436.1, 364 aa)
  GTP + H2O = 7,8-dihydroneopterin 3'-triphosphate + formate + H(+)
- PhoA, Alkaline phosphatase (COG1785; EC 3.1.3.1): LVO79_RS10365 (WP_051487530.1, 520 aa)
  a phosphate monoester + H2O = an alcohol + phosphate
- FolB, Dihydroneopterin aldolase (COG1539; EC 4.1.2.25): LVO79_RS08820 (WP_092810985.1, 310 aa)
  7,8-dihydroneopterin = 6-hydroxymethyl-7,8-dihydropterin + glycolaldehyde
- FolK, 7,8-dihydro-6-hydroxymethylpterin-pyrophosphokinase (COG0801; EC 2.7.6.3): LVO79_RS17715 (WP_240094164.1, 198 aa)
  6-hydroxymethyl-7,8-dihydropterin + ATP = (7,8-dihydropterin-6-yl)methyl diphosphate + AMP + H(+)
- FolP, Dihydropteroate synthase (COG0294; EC 2.5.1.15): LVO79_RS08825 (WP_240094025.1, 339 aa)
  (7,8-dihydropterin-6-yl)methyl diphosphate + 4-aminobenzoate = 7,8-dihydropteroate + diphosphate
- FolC, Folylpolyglutamate synthase/Dihydrofolate synthase (COG0285; EC 6.3.2.12;EC 6.3.2.17): LVO79_RS15700 (WP_240092647.1, 424 aa)
  7,8-dihydropteroate + L-glutamate + ATP = 7,8-dihydrofolate + ADP + phosphate + H(+); (6S)-5,6,7,8-tetrahydrofolyl-(gamma-L-Glu)(n) + L-glutamate + ATP = (6S)-5,6,7,8-tetrahydrofolyl-(gamma-L-Glu)(n+1) + ADP + phosphate + H(+)
Not found in this genome: FolE (COG0302), NIF3 (COG0327), FolA (COG0262)

Pathway or system: Folate biosynthesis.
